A KEGG organism pathway
Organism: Paracoccus saliphilus (Prokaryotes > Bacteria > Alphaproteobacteria > Paracoccus)
Genes are placed on KEGG's reference pathway by orthology. The organism may not use every step.

[Reaction sequence 1]
1. D-Galactonate => 2-Dehydro-3-deoxy-D-galactonate. D-Galactonate <=> 2-Dehydro-3-deoxy-D-galactonate + H2O (R03033, EC 4.2.1.6). Catalysed by galactonate dehydratase: JHX88_16040, JHX88_19435.
2. 2-Dehydro-3-deoxy-D-galactonate => 2-Dehydro-3-deoxy-6-phospho-D-galactonate. ATP + 2-Dehydro-3-deoxy-D-galactonate <=> ADP + 2-Dehydro-3-deoxy-6-phospho-D-galactonate (R03387, EC 2.7.1.58). Catalysed by 2-dehydro-3-deoxygalactonokinase: JHX88_03710, JHX88_10685, JHX88_17255.
3. 2-Dehydro-3-deoxy-6-phospho-D-galactonate => D-Glyceraldehyde 3-phosphate. 2-Dehydro-3-deoxy-6-phospho-D-galactonate <=> Pyruvate + D-Glyceraldehyde 3-phosphate (R01064, EC 4.1.2.21). Catalysed by 2-dehydro-3-deoxyphosphogalactonate aldolase: JHX88_03715, JHX88_10690.
4. D-Glyceraldehyde 3-phosphate => 3-Phospho-D-glyceroyl phosphate. D-Glyceraldehyde 3-phosphate + Orthophosphate + NAD+ <=> 3-Phospho-D-glyceroyl phosphate + NADH + H+ (R01061, EC 1.2.1.12). Catalysed by glyceraldehyde 3-phosphate dehydrogenase (phosphorylating): gap (JHX88_04340).
5. 3-Phospho-D-glyceroyl phosphate => 3-Phospho-D-glycerate. ATP + 3-Phospho-D-glycerate <=> ADP + 3-Phospho-D-glyceroyl phosphate (R01512, EC 2.7.2.3). Catalysed by phosphoglycerate kinase: JHX88_13615.

[Further reactions]
* D-Galactose <=> alpha-D-Galactose (R10619, EC 5.1.3.3). Catalysed by aldose 1-epimerase: JHX88_03705, JHX88_10720.
* UDP-alpha-D-galactose <=> UDP-alpha-D-galactofuranose (R00505, EC 5.4.99.9). Catalysed by UDP-galactopyranose mutase: glf (JHX88_21730), glf (JHX88_21830).
* D-Tagatose <=> D-Tagatose 6-phosphate. ATP + D-Tagatose <=> ADP + D-Tagatose 6-phosphate (R02927, EC 2.7.1.101). Catalysed by tagatose kinase: JHX88_05505.
* D-Tagatose 6-phosphate <=> D-Tagatose 1,6-bisphosphate. D-Tagatose 6-phosphate + ATP <=> D-Tagatose 1,6-bisphosphate + ADP (R03236, EC 2.7.1.11). Catalysed by 6-phosphofructokinase 2: JHX88_19180.
* D-Tagatose 6-phosphate <=> D-Tagatose 1,6-bisphosphate. CTP + D-Tagatose 6-phosphate <=> CDP + D-Tagatose 1,6-bisphosphate (R03237, EC 2.7.1.11). Catalysed by 6-phosphofructokinase 2: JHX88_19180.
* D-Tagatose 6-phosphate <=> D-Tagatose 1,6-bisphosphate. UTP + D-Tagatose 6-phosphate <=> UDP + D-Tagatose 1,6-bisphosphate (R03238, EC 2.7.1.11). Catalysed by 6-phosphofructokinase 2: JHX88_19180.
* D-Tagatose 6-phosphate <=> D-Tagatose 1,6-bisphosphate. ITP + D-Tagatose 6-phosphate <=> IDP + D-Tagatose 1,6-bisphosphate (R03239, EC 2.7.1.11). Catalysed by 6-phosphofructokinase 2: JHX88_19180.
* D-Tagatose 6-phosphate <=> D-Fructose 6-phosphate (R11623, EC 5.1.3.40). Catalysed by D-tagatose 6-phosphate 4-epimerase: JHX88_21635.
* D-Galactose => D-Galactono-1,4-lactone. D-Galactose + NAD+ <=> D-Galactono-1,4-lactone + NADH + H+ (R01094, EC 1.1.1.48). Catalysed by D-galactose 1-dehydrogenase: JHX88_03670.
* D-Galactose => D-Galactono-1,4-lactone. D-Galactose + NADP+ <=> D-Galactono-1,4-lactone + NADPH + H+ (R01097, EC 1.1.1.48). Catalysed by D-galactose 1-dehydrogenase: JHX88_03670.
* alpha-D-Glucose <=> alpha-D-Glucose 6-phosphate. ATP + alpha-D-Glucose <=> ADP + alpha-D-Glucose 6-phosphate (R01786, EC 2.7.1.2). Catalysed by glucokinase: JHX88_00185.
* Sucrose => D-Glucose + D-Fructose. Sucrose + H2O <=> D-Fructose + D-Glucose (R00801, EC 3.2.1.20). Catalysed by alpha-glucosidase: JHX88_00915, JHX88_16825.
* D-Glucose 1-phosphate <=> UDP-glucose. UTP + D-Glucose 1-phosphate <=> Diphosphate + UDP-glucose (R00289, EC 2.7.7.9). Catalysed by UTP--glucose-1-phosphate uridylyltransferase: JHX88_20115.
* D-Galactosamine 6-phosphate => D-Tagatose 6-phosphate. D-Galactosamine 6-phosphate + H2O <=> D-Tagatose 6-phosphate + Ammonia (R08365, EC 3.5.99.-). Catalysed by D-galactosamine 6-phosphate deaminase/isomerase: JHX88_21625.

The pathway described above: Galactose metabolism - Paracoccus saliphilus
KEGG pathway psap00052
Class: Metabolism > Carbohydrate metabolism

[Modules complete in this genome]
* Galactonate degradation, De Ley-Doudoroff pathway, galactonate => glycerate-3P (M00552)
